Organism: Paenibacillus sambharensis. Proteins placed by automatic annotation (unreviewed entries).

Sub-pathway: glutaryl-CoA from L-lysine
Step 6 of 6: dihydrolipoyllysine-residue succinyltransferase (EC 2.3.1.61). Genes: DNH61_23640 (A0A2W1LGM9)
  N(6)-[(R)-dihydrolipoyl]-L-lysyl-[protein] + succinyl-CoA = N(6)-[(R)-S(8)-succinyldihydrolipoyl]-L-lysyl-[protein] + CoA [RHEA:15213]

Pathway: L-lysine degradation via saccharopine pathway (amino-acid degradation) in Paenibacillus sambharensis.
